Caprin1
Organism: Rattus norvegicus (translated from human by orthology)
Evidence: text mining, prediction, high-throughput screens or automatic expansion of pathway diagrams; not curated as such by hand
Identifier: Q5M9G3
Protein name: Caprin-1

Text-mined or predicted regulation:
1. Transcription factors without a cited paper, each regulates transcription of Caprin1: A0A8I5ZMQ8 [ARACNe-GTEx, PAZAR, DoRothEA confidence D]; A0A8I5ZPH2, Gtf2b, Irf2, Sox9, Tbp [ReMap, DoRothEA confidence D]; E2f4, Ets1, Fos, Foxa1, Foxp1, Gata2, Gata3, Mitf, Tfap2c [PAZAR, DoRothEA confidence D]